A KEGG organism pathway
Organism: Halalkaliarchaeum desulfuricum (Prokaryotes > Archaea > Methanobacteriota > Halalkaliarchaeum)
The steps and any description are KEGG's general ones. This genome's genes are matched to them by orthology.

Reaction sequence 1
Step 1: L-Glutamine => Carbamoyl phosphate. 2 ATP + L-Glutamine + HCO3- + H2O <=> 2 ADP + Orthophosphate + L-Glutamate + Carbamoyl phosphate (R00575, EC 6.3.5.5). Catalysed by carbamoyl-phosphate synthase large subunit: carB (AArcSl_0145); carbamoyl-phosphate synthase small subunit: carA (AArcSl_2641).
Step 2: Carbamoyl phosphate => N-Carbamoyl-L-aspartate. Carbamoyl phosphate + L-Aspartate <=> Orthophosphate + N-Carbamoyl-L-aspartate (R01397, EC 2.1.3.2). Catalysed by aspartate carbamoyltransferase catalytic subunit: pyrB (AArcSl_0774); aspartate carbamoyltransferase regulatory subunit: pyrI (AArcSl_0773).
Step 3: N-Carbamoyl-L-aspartate <=> (S)-Dihydroorotate. (S)-Dihydroorotate + H2O <=> N-Carbamoyl-L-aspartate (R01993, EC 3.5.2.3). Catalysed by dihydroorotase: pyrC (AArcSl_0849).
Step 4: (S)-Dihydroorotate <=> Orotate. (S)-Dihydroorotate + Quinone <=> Orotate + Hydroquinone (R01868, EC 1.3.5.2). Catalysed by dihydroorotate dehydrogenase: pyrD (AArcSl_2882).
Step 5: Orotate + 5-Phospho-alpha-D-ribose 1-diphosphate <=> Orotidine 5'-phosphate. Orotidine 5'-phosphate + Diphosphate <=> Orotate + 5-Phospho-alpha-D-ribose 1-diphosphate (R01870, EC 2.4.2.10). Catalysed by orotate phosphoribosyltransferase: pyrE2 (AArcSl_3235).
Step 6: Orotidine 5'-phosphate => UMP. Orotidine 5'-phosphate <=> UMP + CO2 (R00965, EC 4.1.1.23). Catalysed by orotidine-5'-phosphate decarboxylase: pyrF (AArcSl_1047).

Reaction sequence 2
Step 1: UMP <=> UDP. ATP + UMP <=> ADP + UDP (R00158, EC 2.7.4.22). Catalysed by uridylate kinase: pyrH (AArcSl_3102).
Step 2: UDP <=> UTP. ATP + UDP <=> ADP + UTP (R00156, EC 2.7.4.6). Catalysed by nucleoside-diphosphate kinase: ndk (AArcSl_0998).
Step 3: UTP => CTP. ATP + UTP + Ammonia <=> ADP + Orthophosphate + CTP (R00571, EC 6.3.4.2). Catalysed by CTP synthase: pyrG (AArcSl_0049). Alternatively: ATP + UTP + L-Glutamine + H2O <=> ADP + Orthophosphate + CTP + L-Glutamate (R00573, EC 6.3.4.2). Catalysed by CTP synthase: pyrG.
Step 4: CTP <=> CDP. ATP + CDP <=> ADP + CTP (R00570, EC 2.7.4.6). Catalysed by nucleoside-diphosphate kinase: ndk.

Reaction sequence 3
Step 1: UDP => dUDP. dUDP + Thioredoxin disulfide + H2O <=> Thioredoxin + UDP (R02018, EC 1.17.4.1). Catalysed by ribonucleoside-diphosphate reductase alpha chain: nrdA (AArcSl_1201).
Step 2: dUDP <=> dUTP. ATP + dUDP <=> ADP + dUTP (R02331, EC 2.7.4.6). Catalysed by nucleoside-diphosphate kinase: ndk.
Step 3: dUTP => dUMP. dUTP + H2O <=> dUMP + Diphosphate (R02100, EC 3.6.1.23). Catalysed by dUTP diphosphatase: AArcSl_2048.
Step 4: dUMP => dTMP. dUMP + 5,10-Methylenetetrahydrofolate <=> Dihydrofolate + dTMP (R02101, EC 2.1.1.45). Catalysed by thymidylate synthase: thyA (AArcSl_2201).
Step 5: dTMP => dTDP. ATP + dTMP <=> ADP + dTDP (R02094, EC 2.7.4.9). Catalysed by dTMP kinase: tmk (AArcSl_1196).
Step 6: dTDP <=> dTTP. ATP + dTDP <=> ADP + dTTP (R02093, EC 2.7.4.6). Catalysed by nucleoside-diphosphate kinase: ndk.

Reaction sequence 4
Step 1: ADP => dADP. dADP + Thioredoxin disulfide + H2O <=> Thioredoxin + ADP (R02017, EC 1.17.4.1). Catalysed by ribonucleoside-diphosphate reductase alpha chain: nrdA.
Step 2: dADP => dATP. ATP + dADP <=> ADP + dATP (R01137, EC 2.7.4.6). Catalysed by nucleoside-diphosphate kinase: ndk.
Step 3: New starting compound: GDP => dGDP. dGDP + Thioredoxin disulfide + H2O <=> GDP + Thioredoxin (R02019, EC 1.17.4.1). Catalysed by ribonucleoside-diphosphate reductase alpha chain: nrdA.
Step 4: dGDP => dGTP. ATP + dGDP <=> ADP + dGTP (R01857, EC 2.7.4.6). Catalysed by nucleoside-diphosphate kinase: ndk.
Step 5: New starting compound: CDP => dCDP. dCDP + Thioredoxin disulfide + H2O <=> Thioredoxin + CDP (R02024, EC 1.17.4.1). Catalysed by ribonucleoside-diphosphate reductase alpha chain: nrdA.
Step 6: dCDP <=> dCTP. ATP + dCDP <=> ADP + dCTP (R02326, EC 2.7.4.6). Catalysed by nucleoside-diphosphate kinase: ndk.
Step 7: New starting compound: UDP => dUDP. Reaction R02018 (nrdA), as in step 1 of reaction sequence 3.
Step 8: dUDP <=> dUTP. Reaction R02331 (ndk), as in step 2 of reaction sequence 3.

Further reactions
3-Ureidopropionate => beta-Alanine. 3-Ureidopropionate + H2O <=> beta-Alanine + CO2 + Ammonia (R00905, EC 3.5.1.6). Catalysed by beta-ureidopropionase / N-carbamoyl-L-amino-acid hydrolase: pydC (AArcSl_2509), AArcSl_1086.
(R)-3-Ureidoisobutyrate => (R)-3-Amino-2-methylpropanoate. (R)-3-Ureidoisobutyrate + H2O <=> (R)-3-Amino-2-methylpropanoate + CO2 + Ammonia (R04666, EC 3.5.1.6). Catalysed by beta-ureidopropionase / N-carbamoyl-L-amino-acid hydrolase: pydC, AArcSl_1086.
Uracil => UMP. UMP + Diphosphate <=> Uracil + 5-Phospho-alpha-D-ribose 1-diphosphate (R00966, EC 2.4.2.9). Catalysed by uracil phosphoribosyltransferase: upp (AArcSl_0048).
UMP => Uridine. UMP + H2O <=> Uridine + Orthophosphate (R00963, EC 3.1.3.5). Catalysed by 5'/3'-nucleotidase: surE2 (AArcSl_2559), surE (AArcSl_1340), surE3 (AArcSl_2642); 5'-nucleotidase / UDP-sugar diphosphatase: ushA2 (AArcSl_2412).
Uridine => UMP. ATP + Uridine <=> ADP + UMP (R00964, EC 2.7.1.48). Catalysed by uridine kinase: udk (AArcSl_0257).
UMP => Uracil. UMP + Orthophosphate <=> Uracil + D-Ribose 1,5-bisphosphate (R10838, EC 2.4.2.57). Catalysed by AMP phosphorylase: deoA (AArcSl_0205).
Uridine => UMP. UTP + Uridine <=> UDP + UMP (R00967). Catalysed by uridine kinase: udk.
Uridine => UMP. GTP + Uridine <=> GDP + UMP (R00968, EC 2.7.1.48). Catalysed by uridine kinase: udk.
Uridine => UMP. ITP + Uridine <=> IDP + UMP (R00970). Catalysed by uridine kinase: udk.
Uridine <=> Uracil. Uridine + Orthophosphate <=> Uracil + alpha-D-Ribose 1-phosphate (R01876, EC 2.4.2.3). Catalysed by uridine phosphorylase: udp (AArcSl_2099).
Uridine => UMP. dGTP + Uridine <=> dGDP + UMP (R01880). Catalysed by uridine kinase: udk.
Uridine => UMP. dTTP + Uridine <=> dTDP + UMP (R02097). Catalysed by uridine kinase: udk.
Uridine => UMP. dCTP + Uridine <=> dCDP + UMP (R02327). Catalysed by uridine kinase: udk.
Uridine => UMP. dUTP + Uridine <=> dUDP + UMP (R02332). Catalysed by uridine kinase: udk.
dUMP => dUDP. ATP + dUMP <=> ADP + dUDP (R02098, EC 2.7.4.9). Catalysed by dTMP kinase: tmk.
dUMP => Deoxyuridine. dUMP + H2O <=> Deoxyuridine + Orthophosphate (R02102, EC 3.1.3.5). Catalysed by 5'/3'-nucleotidase: surE2, surE, surE3; 5'-nucleotidase / UDP-sugar diphosphatase: ushA2.
Deoxyuridine => dUMP. ATP + Deoxyuridine <=> ADP + dUMP (R02099, EC 2.7.1.21). Catalysed by thymidine kinase: tdk (AArcSl_0345).
Deoxyuridine <=> Uracil. Deoxyuridine + Orthophosphate <=> Uracil + 2-Deoxy-D-ribose 1-phosphate (R02484, EC 2.4.2.3). Catalysed by uridine phosphorylase: udp.
dTMP => Thymidine. dTMP + H2O <=> Thymidine + Orthophosphate (R01569, EC 3.1.3.5). Catalysed by 5'/3'-nucleotidase: surE2, surE, surE3; 5'-nucleotidase / UDP-sugar diphosphatase: ushA2.
Thymidine => dTMP. ATP + Thymidine <=> ADP + dTMP (R01567, EC 2.7.1.21). Catalysed by thymidine kinase: tdk.
Cytidine => CMP. ATP + Cytidine <=> ADP + CMP (R00513, EC 2.7.1.48). Catalysed by uridine kinase: udk.
CMP => Cytidine. CMP + H2O <=> Cytidine + Orthophosphate (R00511, EC 3.1.3.5). Catalysed by 5'/3'-nucleotidase: surE2, surE, surE3; 5'-nucleotidase / UDP-sugar diphosphatase: ushA2.
Cytidine => CMP. UTP + Cytidine <=> UDP + CMP (R00516). Catalysed by uridine kinase: udk.
CMP <=> CDP. ATP + CMP <=> ADP + CDP (R00512, EC 2.7.4.25). Catalysed by CMP/dCMP kinase: cmk2 (AArcSl_3039), cmk (AArcSl_2847).
CMP => Cytosine. CMP + Orthophosphate <=> Cytosine + D-Ribose 1,5-bisphosphate (R10837, EC 2.4.2.57). Catalysed by AMP phosphorylase: deoA.
dCMP => Deoxycytidine. dCMP + H2O <=> Deoxycytidine + Orthophosphate (R01664, EC 3.1.3.5). Catalysed by 5'/3'-nucleotidase: surE2, surE, surE3; 5'-nucleotidase / UDP-sugar diphosphatase: ushA2.
dCMP <=> dCDP. ATP + dCMP <=> ADP + dCDP (R01665, EC 2.7.4.25). Catalysed by CMP/dCMP kinase: cmk2, cmk.
2'-Deoxy-5-hydroxymethylcytidine-5'-diphosphate => 2'-Deoxy-5-hydroxymethylcytidine-5'-triphosphate. 2'-Deoxy-5-hydroxymethylcytidine-5'-diphosphate + ATP <=> 2'-Deoxy-5-hydroxymethylcytidine-5'-triphosphate + ADP (R00139, EC 2.7.4.6). Catalysed by nucleoside-diphosphate kinase: ndk.
Deoxycytidine => Deoxyuridine. Deoxycytidine + H2O <=> Deoxyuridine + Ammonia (R02485, EC 3.5.4.5). Catalysed by cytidine deaminase: cdd (AArcSl_0442).
dCTP => dUTP. dCTP + H2O <=> dUTP + Ammonia (R02325, EC 3.5.4.13). Catalysed by dCTP deaminase: dcd (AArcSl_1418).
Cytidine => CMP. GTP + Cytidine <=> GDP + CMP (R00517, EC 2.7.1.48). Catalysed by uridine kinase: udk.
Cytidine => CMP. dATP + Cytidine <=> dADP + CMP (R01548). Catalysed by uridine kinase: udk.
Cytidine => Uridine. Cytidine + H2O <=> Uridine + Ammonia (R01878, EC 3.5.4.5). Catalysed by cytidine deaminase: cdd.
Cytidine => CMP. dGTP + Cytidine <=> dGDP + CMP (R02091). Catalysed by uridine kinase: udk.
Cytidine => CMP. dCTP + Cytidine <=> dCDP + CMP (R02371). Catalysed by uridine kinase: udk.
Cytidine => CMP. dUTP + Cytidine <=> dUDP + CMP (R02372). Catalysed by uridine kinase: udk.
3'-UMP => Uridine. 3'-UMP + H2O <=> Uridine + Orthophosphate (R01877, EC 3.1.3.6). Catalysed by 5'/3'-nucleotidase: surE2, surE, surE3.
3'-CMP => Cytidine. 3'-CMP + H2O <=> Cytidine + Orthophosphate (R02370, EC 3.1.3.6). Catalysed by 5'/3'-nucleotidase: surE2, surE, surE3.

Compounds on the reference map, across all species
UDP; DNA; RNA; CMP; CTP; L-Glutamine; UTP; Urea; beta-Alanine; UMP; Uracil; CDP; 5-Phospho-alpha-D-ribose 1-diphosphate; Carbamoyl phosphate; Thymine; Thymidine; 3-Oxopropanoate; dCMP; Orotate; Uridine; (S)-Dihydroorotate; dTDP; dTMP; dUMP; Cytosine; Malonate; 5,6-Dihydrouracil; N-Carbamoyl-L-aspartate; dCTP; dTTP; dUTP; Cytidine; Deoxyuridine; 2-Deoxy-D-ribose 1-phosphate; dCDP; Barbiturate; Deoxycytidine; 3',5'-Cyclic CMP; 3-Hydroxypropanoate; Orotidine 5'-phosphate; Pseudouridine 5'-phosphate; (R)-3-Amino-2-methylpropanoate; dUDP; 3'-UMP; Carbamate; Pseudouridine; Methylmalonate; 2',3'-Cyclic CMP; 2',3'-Cyclic UMP; 5-Methylcytosine; 3-Ureidopropionate; 5-Hydroxymethyldeoxycytidylate; 5-Methylbarbiturate; 3'-CMP; P1,P4-Bis(5'-uridyl) tetraphosphate; 2'-Deoxy-5-hydroxymethylcytidine-5'-diphosphate; 2'-Deoxy-5-hydroxymethylcytidine-5'-triphosphate; 3-Oxo-3-ureidopropanoate; (Z)-3-Ureidoacrylate peracid; (Z)-3-Peroxyaminoacrylate; Aminoacrylate; Ureidoacrylate; 3-Oxo-3-ureidoisobutyrate; (R)-5,6-Dihydrothymine; (R)-3-Ureidoisobutyrate; 3',5'-Cyclic UMP

This pathway is Pyrimidine metabolism - Halalkaliarchaeum desulfuricum.
KEGG pathway hdf00240
Class: Metabolism > Nucleotide metabolism

Modules complete in this genome
De novo pyrimidine biosynthesis, glutamine (+ PRPP) => UMP (M00051)
Pyrimidine ribonucleotide biosynthesis, UMP => UDP/UTP,CDP/CTP (M00052)
Pentose bisphosphate pathway (nucleoside degradation), archaea, nucleoside/NMP => 3-PGA/glycerone phosphate (M00968)

Related pathways
Pentose phosphate pathway; Arginine biosynthesis; Alanine, aspartate and glutamate metabolism; Valine, leucine and isoleucine degradation; beta-Alanine metabolism
